One subsystem of AGORA2 Dialister invisus DSM 15470, a genome-scale metabolic model of Dialister invisus DSM 15470, version 2.01: 10 reactions and 8 genes.

reaction | equation | compartment | EC | gene rule | PMID
2 dehydropantoate formaldehyde lyase 3 methyl 2 oxobutanoate forming | 2-Dehydropantoate <=> 3-methyl-2-oxobutanoate + formaldehyde | cytosol | - | g.2571.peg.1853 | -
acyl-carrier protein synthase | apoprotein + CoA => acyl carrier protein + H+ + adenosine 3,5-bismonophosphate(4-) | cytosol | 2.7.8.7 | g.2571.peg.1515 | -
2-dehydropantoate 2-reductase | 2-Dehydropantoate + H+ + NADPH => NADP+ + (R)-Pantoate | cytosol | 1.1.1.169 | 592028.3.1562.peg | -
Pantothenate Kinase | ATP + (R)-Pantothenate => D-4-Phosphopantothenate + ADP + H+ | cytosol | 2.7.1.33 | 592028.3.508_9.peg | -
Phosphopantothenate-Cysteine Ligase | D-4-Phosphopantothenate + ATP + L-cysteine => N-((R)-4-Phosphopantothenoyl)-L-cysteine + AMP + H+ + Diphosphate | cytosol | 6.3.2.-, 6.3.2.5 | 592028.3.peg.202 | -
Phosphopantothenoylcysteine Decarboxylase | N-((R)-4-Phosphopantothenoyl)-L-cysteine + H+ => CO2 + Pantetheine 4-phosphate | cytosol | 4.1.1.36 | 592028.3.202.peg | -
Phosphopantetheine Adenylyltransferase (Ec 2.7.7.3) | ATP + H+ + Pantetheine 4-phosphate => Dephospho-CoA + Diphosphate | cytosol | - | 592028.3.842_15.peg | -
Dephospho Coenzyme A Kinase | ATP + Dephospho-CoA => ADP + CoA + H+ | cytosol | 2.7.1.24 | 592028.3.414_12.peg | -
ATP:Pantothenate 4-Phosphotransferase | ATP + pantetheine <=> ADP + H+ + Pantetheine 4-phosphate | cytosol | 2.7.1.33 | 592028.3.508_9.peg | -
(R)-4-Phosphopantothenate:L-Cysteine Ligase Ec:6.3.2.5 | D-4-Phosphopantothenate + CTP + L-cysteine => N-((R)-4-Phosphopantothenoyl)-L-cysteine + CMP + H+ + Diphosphate | cytosol | 6.3.2.5 | 592028.3.202.peg | -

Genes: g.2571.peg.1853, g.2571.peg.1515, 592028.3.414_12.peg, 592028.3.1562.peg, 592028.3.508_9.peg, 592028.3.202.peg, 592028.3.peg.202, 592028.3.842_15.peg

Subsystem: CoA synthesis